# Glyma.04G026300 targets (part 5 of 5)

Organism: Glycine max
Source: PlantRegMap
Method: promoter scan with the factor's binding motif, no further support

Genes with the motif in their promoter, continued:
Glyma.07G121700, Glyma.05G246700, Glyma.08G273200, Glyma.18G016900, Glyma.08G046800, Glyma.04G121200, Glyma.04G218000, Glyma.05G243900, Glyma.14G044200, Glyma.09G261200, Glyma.02G258200, Glyma.11G150800, Glyma.02G120500, Glyma.09G206700, Glyma.19G095400, Glyma.17G170300, Glyma.18G300600, Glyma.07G247200, Glyma.20G047000, Glyma.16G073000, Glyma.15G096200, Glyma.09G041500, Glyma.13G107900, Glyma.13G200400, Glyma.20G020400,
Glyma.03G226400, Glyma.18G268300, Glyma.19G245500, Glyma.15G075600, Glyma.08G341900, Glyma.02G283900, Glyma.09G119100, Glyma.15G255900, Glyma.01G008700, Glyma.16G104400, Glyma.04G062500, Glyma.11G154700, Glyma.05G218900, Glyma.04G212000, Glyma.13G208500, Glyma.U032800, Glyma.08G038300, Glyma.02G294700, Glyma.14G098200, Glyma.15G237600, Glyma.20G069800, Glyma.03G076900, Glyma.08G169000, Glyma.05G025700, Glyma.05G244900,
Glyma.19G027200, Glyma.03G050900, Glyma.01G209500, Glyma.13G215200, Glyma.11G043400, Glyma.07G215100, Glyma.14G036200, Glyma.01G011600, Glyma.15G093900, Glyma.13G100200, Glyma.09G251800, Glyma.14G058700, Glyma.01G215600, Glyma.15G172200, Glyma.16G001300, Glyma.11G209200, Glyma.03G144200, Glyma.02G137400, Glyma.02G097200, Glyma.20G006900, Glyma.12G118300, Glyma.11G196300, Glyma.14G124800, Glyma.11G003300, Glyma.03G036400,
Glyma.17G219200, Glyma.11G221300, Glyma.13G009700, Glyma.13G034900, Glyma.13G291700, Glyma.09G171600, Glyma.01G114600, Glyma.05G088600, Glyma.16G214300, Glyma.13G210200, Glyma.12G187400, Glyma.20G063000, Glyma.07G050300, Glyma.06G074700, Glyma.18G290500, Glyma.08G147200, Glyma.13G254200, Glyma.18G088100, Glyma.13G243000, Glyma.02G066800, Glyma.05G183400, Glyma.07G270300, Glyma.05G236600, Glyma.20G075300, Glyma.03G160100,
Glyma.05G187400, Glyma.01G020500, Glyma.11G187300, Glyma.13G026900, Glyma.08G119400, Glyma.18G166400, Glyma.18G209800, Glyma.02G219800, Glyma.19G207400, Glyma.10G002200, Glyma.19G005700, Glyma.02G045200, Glyma.14G163000, Glyma.18G291700, Glyma.17G109500, Glyma.14G046400, Glyma.11G002200, Glyma.12G142700, Glyma.01G236600, Glyma.10G285300, Glyma.20G112800, Glyma.11G053100, Glyma.07G121200, Glyma.15G153300, Glyma.09G177200,
Glyma.14G029100, Glyma.12G131000, Glyma.18G070000, Glyma.11G035500, Glyma.02G229400, Glyma.02G239100, Glyma.03G100800, Glyma.19G222900, Glyma.03G031500, Glyma.06G119000, Glyma.08G137700, Glyma.20G114600, Glyma.04G074600, Glyma.19G206000, Glyma.10G166500, Glyma.01G040000, Glyma.19G083400, Glyma.16G020500, Glyma.10G163000, Glyma.08G313500, Glyma.09G038700, Glyma.04G018900, Glyma.06G041000, Glyma.17G200500, Glyma.15G083800,
Glyma.02G000500, Glyma.13G372400, Glyma.19G097000, Glyma.01G232400, Glyma.12G185900, Glyma.13G162300, Glyma.05G101200, Glyma.20G071200, Glyma.06G002500, Glyma.16G002900, Glyma.01G092900, Glyma.07G119100, Glyma.19G011900, Glyma.16G014800, Glyma.13G234300, Glyma.08G257200, Glyma.07G260400, Glyma.12G163700, Glyma.20G048000, Glyma.08G249700, Glyma.08G337100, Glyma.10G199400, Glyma.10G224100, Glyma.14G009700, Glyma.10G179300,
Glyma.20G058300, Glyma.20G210600, Glyma.09G150400, Glyma.11G171600, Glyma.04G002400, Glyma.11G180700, Glyma.12G094800, Glyma.07G025900, Glyma.06G097300, Glyma.13G318000, Glyma.20G220900, Glyma.16G028200, Glyma.12G015700, Glyma.01G019500, Glyma.17G094400, Glyma.15G272600, Glyma.17G134100, Glyma.19G106000, Glyma.04G212300, Glyma.09G196600, Glyma.08G226900, Glyma.02G019900, Glyma.07G193900, Glyma.13G171200, Glyma.03G029200,
Glyma.08G292100, Glyma.20G190200, Glyma.06G317300, Glyma.02G280100, Glyma.17G231600, Glyma.08G100500, Glyma.14G210600, Glyma.17G117000, Glyma.07G172100, Glyma.18G137400, Glyma.05G073200, Glyma.04G086100, Glyma.02G168500, Glyma.14G034700, Glyma.03G103900, Glyma.09G087800, Glyma.17G173800, Glyma.15G054200, Glyma.05G216000, Glyma.15G251100, Glyma.18G234900, Glyma.01G190600, Glyma.08G223500, Glyma.09G278600, Glyma.18G084900,
Glyma.08G148300, Glyma.06G290400, Glyma.11G045200, Glyma.07G050200, Glyma.14G091700, Glyma.01G124800, Glyma.16G026700, Glyma.16G054200, Glyma.07G154400, Glyma.06G293200, Glyma.14G176600, Glyma.16G002400, Glyma.20G033000, Glyma.12G013300, Glyma.11G055300, Glyma.02G276500, Glyma.08G258900, Glyma.18G147100, Glyma.03G017300, Glyma.08G119700, Glyma.02G241500, Glyma.11G089200, Glyma.02G238300, Glyma.16G120200, Glyma.01G023100,
Glyma.18G221600, Glyma.10G287800, Glyma.13G265000, Glyma.09G148500, Glyma.13G111400, Glyma.09G251900, Glyma.16G105600, Glyma.03G158400, Glyma.18G195400, Glyma.11G009500, Glyma.06G172100, Glyma.02G151600, Glyma.09G116400, Glyma.06G087400, Glyma.14G214500, Glyma.20G121100, Glyma.02G231300, Glyma.13G202800, Glyma.05G103700, Glyma.04G218300, Glyma.01G026500, Glyma.09G228300, Glyma.07G020400, Glyma.15G087800, Glyma.13G326900,
Glyma.11G217800, Glyma.02G258900, Glyma.11G239700, Glyma.02G273600, Glyma.17G133900, Glyma.18G242700, Glyma.03G026400, Glyma.17G101500, Glyma.08G117900, Glyma.15G061300, Glyma.07G261200, Glyma.18G131000, Glyma.17G044700, Glyma.07G187300, Glyma.09G063900, Glyma.13G052600, Glyma.12G202300, Glyma.02G169700, Glyma.15G127200, Glyma.11G237700, Glyma.07G266500, Glyma.11G250500, Glyma.05G001100, Glyma.01G034500, Glyma.14G021700,
Glyma.14G142000, Glyma.01G065500, Glyma.19G236400, Glyma.08G095200, Glyma.14G026000, Glyma.15G173100, Glyma.09G019800, Glyma.17G234500, Glyma.13G202900, Glyma.07G034400, Glyma.05G045200, Glyma.18G181700, Glyma.01G238800, Glyma.15G066800, Glyma.10G044200, Glyma.19G242900, Glyma.20G082700, Glyma.10G113600, Glyma.08G283600, Glyma.09G256500, Glyma.05G104800, Glyma.06G315100, Glyma.08G187700, Glyma.14G128400, Glyma.14G095200,
Glyma.19G219100, Glyma.02G003800, Glyma.06G270400, Glyma.18G173800, Glyma.20G023200, Glyma.08G336100, Glyma.18G047600, Glyma.10G170000, Glyma.15G117900, Glyma.10G173600, Glyma.03G122500, Glyma.10G006500, Glyma.04G137800, Glyma.18G203100, Glyma.18G083300, Glyma.09G082400, Glyma.15G015400, Glyma.15G156600, Glyma.15G197300, Glyma.11G109400, Glyma.13G227300, Glyma.11G090200, Glyma.03G137000, Glyma.12G144900, Glyma.03G211300,
Glyma.14G128200, Glyma.01G001100, Glyma.19G039500, Glyma.19G190600, Glyma.04G201200, Glyma.08G126400, Glyma.19G008900, Glyma.16G053700, Glyma.16G220600, Glyma.13G323500, Glyma.01G034300, Glyma.03G007800, Glyma.07G141400, Glyma.03G026700, Glyma.18G200300, Glyma.08G072700, Glyma.06G182100, Glyma.08G206500, Glyma.07G189700, Glyma.04G197800, Glyma.11G108400, Glyma.07G192200, Glyma.10G230200, Glyma.09G264900, Glyma.13G110700,
Glyma.06G052500, Glyma.19G198200, Glyma.14G133100, Glyma.15G227700, Glyma.08G183600, Glyma.12G164300, Glyma.18G227700, Glyma.11G228100, Glyma.16G216500, Glyma.02G075700, Glyma.13G370100, Glyma.02G085500, Glyma.06G310300, Glyma.13G191100, Glyma.11G221800, Glyma.06G322800, Glyma.08G185000, Glyma.20G058600, Glyma.10G002800, Glyma.05G116100, Glyma.01G096700, Glyma.20G171800, Glyma.16G078300, Glyma.08G282000, Glyma.20G242900,
Glyma.20G174200, Glyma.18G153500, Glyma.13G212800, Glyma.03G019900, Glyma.02G048700, Glyma.03G138000, Glyma.11G042200, Glyma.06G255800, Glyma.11G174300, Glyma.15G002900, Glyma.U033900, Glyma.19G209200, Glyma.19G207200, Glyma.01G231000, Glyma.08G187600, Glyma.01G046700, Glyma.10G221500, Glyma.14G130100, Glyma.17G137700, Glyma.09G023600, Glyma.18G291100, Glyma.09G249700, Glyma.12G102300, Glyma.06G009600, Glyma.13G226600,
Glyma.03G258700, Glyma.01G132800, Glyma.11G133100, Glyma.03G029300, Glyma.17G187900, Glyma.10G255200, Glyma.16G151500, Glyma.17G248700, Glyma.14G196000, Glyma.20G067600, Glyma.17G210100, Glyma.13G321000, Glyma.02G246000, Glyma.17G182900, Glyma.18G268400, Glyma.20G030100, Glyma.19G160500, Glyma.15G155200, Glyma.11G171100, Glyma.08G131100, Glyma.12G099800, Glyma.18G146600, Glyma.05G163300, Glyma.20G139300, Glyma.11G239900,
Glyma.17G063400, Glyma.04G197500, Glyma.19G249900, Glyma.09G030400, Glyma.19G123600, Glyma.18G197100, Glyma.14G046600, Glyma.08G061900, Glyma.05G124300, Glyma.16G200900, Glyma.16G194700, Glyma.05G103100, Glyma.08G118100, Glyma.04G169100, Glyma.15G193500, Glyma.12G076400, Glyma.03G105500, Glyma.19G253800, Glyma.02G069800, Glyma.07G178300, Glyma.18G231700, Glyma.08G359600, Glyma.16G129900, Glyma.18G260300, Glyma.02G012100,
Glyma.06G322100, Glyma.11G067100, Glyma.14G095900, Glyma.13G169600, Glyma.20G223700, Glyma.15G101000, Glyma.04G197300, Glyma.06G169300, Glyma.12G092900, Glyma.04G128000, Glyma.09G008000, Glyma.03G157700, Glyma.09G157300, Glyma.03G111200, Glyma.04G006200, Glyma.08G209200, Glyma.10G060800, Glyma.09G196000, Glyma.13G085900, Glyma.06G207900, Glyma.05G090600, Glyma.13G086100, Glyma.08G335700, Glyma.17G016900, Glyma.08G271100,
Glyma.18G103700, Glyma.03G218000, Glyma.14G056700, Glyma.12G165700, Glyma.18G223100, Glyma.01G080600, Glyma.09G056300, Glyma.10G039100, Glyma.17G255000, Glyma.U034900, Glyma.09G255100, Glyma.18G285500, Glyma.01G029800, Glyma.18G191000, Glyma.06G035000, Glyma.09G271700, Glyma.16G069600, Glyma.10G100000, Glyma.13G241600, Glyma.20G047500, Glyma.15G216400, Glyma.16G000900, Glyma.01G071300, Glyma.03G016100, Glyma.12G183700,
Glyma.08G104900, Glyma.11G115800, Glyma.06G031400, Glyma.03G046000, Glyma.12G171300, Glyma.15G194700, Glyma.08G262900, Glyma.12G191600, Glyma.14G166500, Glyma.10G063600, Glyma.12G121400, Glyma.10G040600, Glyma.08G281200, Glyma.18G150200, Glyma.09G113900, Glyma.11G085900, Glyma.07G110000, Glyma.08G120400, Glyma.06G191900, Glyma.07G176900, Glyma.07G113700, Glyma.08G018500, Glyma.07G258300, Glyma.16G009200, Glyma.09G171100,
Glyma.16G029000, Glyma.02G019100, Glyma.17G015800, Glyma.09G035500, Glyma.08G128500, Glyma.03G258400, Glyma.05G093000, Glyma.14G195300, Glyma.15G256300, Glyma.04G060000, Glyma.02G282500, Glyma.07G102700, Glyma.03G145700, Glyma.13G043500, Glyma.10G106400, Glyma.04G005200, Glyma.17G227500, Glyma.18G140300, Glyma.19G162100, Glyma.08G227000, Glyma.13G218100, Glyma.11G239300, Glyma.06G065900, Glyma.17G086600, Glyma.11G144300,
Glyma.20G200700, Glyma.13G212600, Glyma.08G348200, Glyma.08G119300, Glyma.15G099300, Glyma.10G213700, Glyma.18G126500, Glyma.02G244000, Glyma.18G173200, Glyma.13G241900, Glyma.09G167100, Glyma.15G027400, Glyma.11G204700, Glyma.04G085900, Glyma.18G056800, Glyma.10G220700, Glyma.10G035500, Glyma.06G155300, Glyma.13G216100, Glyma.08G116100, Glyma.07G228200, Glyma.13G197200, Glyma.18G235100, Glyma.02G173200, Glyma.13G156500,
Glyma.08G108700, Glyma.19G011700, Glyma.17G155000, Glyma.03G161600, Glyma.12G164900, Glyma.12G158300, Glyma.02G091000, Glyma.04G122400, Glyma.17G243200, Glyma.16G116300, Glyma.06G127400, Glyma.04G237700, Glyma.02G024400, Glyma.08G216500, Glyma.20G178400, Glyma.12G231400, Glyma.10G238500, Glyma.14G144600, Glyma.09G129100, Glyma.08G323600, Glyma.16G163300, Glyma.10G163300, Glyma.01G163200, Glyma.17G098500, Glyma.09G138800,
Glyma.20G160500, Glyma.03G248600, Glyma.10G006800, Glyma.03G089400, Glyma.11G231100, Glyma.03G089000, Glyma.18G128900, Glyma.14G070400, Glyma.18G164900, Glyma.14G021300, Glyma.17G146600, Glyma.11G191900, Glyma.08G025800, Glyma.04G222800, Glyma.08G136500, Glyma.15G173300, Glyma.15G013400, Glyma.09G176300, Glyma.06G125200, Glyma.08G044700, Glyma.07G056400, Glyma.06G108800, Glyma.10G112200, Glyma.06G210600, Glyma.10G041300,
Glyma.05G010200, Glyma.19G009000, Glyma.06G136400, Glyma.02G213100, Glyma.15G027800, Glyma.10G182300, Glyma.07G133100, Glyma.02G134400, Glyma.07G179400, Glyma.12G147100, Glyma.01G092800, Glyma.11G108100, Glyma.10G128700, Glyma.20G071300, Glyma.08G086200, Glyma.01G095600, Glyma.19G049600, Glyma.14G022900, Glyma.02G202700, Glyma.10G121200, Glyma.03G216800, Glyma.07G020200, Glyma.20G174800, Glyma.10G244600, Glyma.10G215000,
Glyma.10G235100, Glyma.03G226600, Glyma.09G108100, Glyma.08G261200, Glyma.05G124000, Glyma.18G131800, Glyma.02G232600, Glyma.02G049300, Glyma.12G019200, Glyma.10G017900, Glyma.08G241400, Glyma.15G031200, Glyma.03G210100, Glyma.08G251300, Glyma.07G068600, Glyma.16G119200, Glyma.01G119700, Glyma.11G216000, Glyma.15G128200, Glyma.16G087200, Glyma.13G147100, Glyma.16G046700, Glyma.15G246900, Glyma.04G003900, Glyma.09G134700,
Glyma.08G156200, Glyma.04G206800, Glyma.13G228700, Glyma.13G210600, Glyma.17G122200, Glyma.14G010100, Glyma.16G158100, Glyma.09G048200, Glyma.11G039100, Glyma.U026100, Glyma.02G180700, Glyma.18G069000, Glyma.09G264300, Glyma.14G197500, Glyma.02G282800, Glyma.11G228900, Glyma.13G340300, Glyma.12G097200, Glyma.17G167200, Glyma.16G170300, Glyma.04G239300, Glyma.16G218500, Glyma.01G244800, Glyma.06G001500, Glyma.04G187100,
Glyma.20G021700, Glyma.19G148800, Glyma.06G245300, Glyma.11G186500, Glyma.05G223500, Glyma.03G008500, Glyma.01G137200, Glyma.10G279300, Glyma.07G061100, Glyma.18G037100, Glyma.07G080100, Glyma.01G081900, Glyma.05G242700, Glyma.07G260500, Glyma.05G147400, Glyma.13G360600, Glyma.05G061500, Glyma.05G179800, Glyma.12G184400, Glyma.16G175400, Glyma.18G107200, Glyma.05G113400, Glyma.08G366100, Glyma.14G074200, Glyma.04G066300,
Glyma.13G331500, Glyma.08G355400, Glyma.05G152500, Glyma.08G341300, Glyma.17G239900, Glyma.08G087600, Glyma.06G077400, Glyma.02G184700, Glyma.01G070300, Glyma.16G152100, Glyma.04G080300, Glyma.16G063400, Glyma.03G075200, Glyma.05G239100, Glyma.11G172800, Glyma.08G121300, Glyma.13G312200, Glyma.03G140500, Glyma.04G243300, Glyma.10G010700, Glyma.19G066600, Glyma.08G343500, Glyma.03G117800, Glyma.04G071400, Glyma.20G185800,
Glyma.14G120900, Glyma.06G062300, Glyma.01G186100, Glyma.06G089600, Glyma.08G335600, Glyma.14G076100, Glyma.03G182100, Glyma.13G181500, Glyma.06G001300, Glyma.14G197000, Glyma.01G225700, Glyma.13G201900, Glyma.15G112700, Glyma.12G049000, Glyma.01G003200, Glyma.16G157300, Glyma.08G246500, Glyma.17G041500, Glyma.05G175700, Glyma.07G201300, Glyma.10G265400, Glyma.05G052800, Glyma.14G224500, Glyma.16G039200, Glyma.06G202500,
Glyma.16G181700, Glyma.19G112200, Glyma.08G039600, Glyma.15G207600, Glyma.02G236400, Glyma.09G087200, Glyma.15G020700, Glyma.15G198600, Glyma.10G018300, Glyma.15G045400, Glyma.14G189500, Glyma.05G230400, Glyma.09G171500, Glyma.U038600, Glyma.13G262700, Glyma.13G118100, Glyma.19G120600, Glyma.02G026400, Glyma.16G140300, Glyma.16G179300, Glyma.03G043800, Glyma.11G223200, Glyma.14G011100, Glyma.02G295100, Glyma.14G002300,
Glyma.17G012300, Glyma.07G260900, Glyma.04G145200, Glyma.20G085300, Glyma.13G161100, Glyma.18G058400, Glyma.18G117100, Glyma.02G001000, Glyma.05G025600, Glyma.03G123600, Glyma.12G127400, Glyma.12G133800, Glyma.17G104800, Glyma.03G065300, Glyma.01G096200, Glyma.18G133500, Glyma.17G236200, Glyma.08G303800, Glyma.05G165500, Glyma.03G060000, Glyma.03G247200, Glyma.17G014000, Glyma.04G009700, Glyma.18G200100, Glyma.15G214000,
Glyma.09G034000, Glyma.11G102200, Glyma.18G033600, Glyma.01G123900, Glyma.02G202500, Glyma.13G336400, Glyma.16G009300, Glyma.03G157000, Glyma.07G013400, Glyma.09G105400, Glyma.06G298800, Glyma.06G024200, Glyma.01G184500, Glyma.15G067200, Glyma.09G258500, Glyma.19G118900, Glyma.08G360500, Glyma.13G315900, Glyma.13G103900, Glyma.06G147900, Glyma.08G224900, Glyma.10G268900, Glyma.02G083400, Glyma.20G080000, Glyma.15G195400,
Glyma.20G143600, Glyma.04G239400, Glyma.09G276400, Glyma.02G110200, Glyma.08G050700, Glyma.13G127700, Glyma.15G115700, Glyma.06G021000, Glyma.19G191900, Glyma.20G169700, Glyma.20G173300, Glyma.14G090500, Glyma.06G078300, Glyma.06G303900, Glyma.18G121900, Glyma.01G063500, Glyma.01G059900, Glyma.U022100, Glyma.16G198700, Glyma.U005600, Glyma.17G205200, Glyma.18G282300, Glyma.15G075300, Glyma.13G309300, Glyma.03G101300,
Glyma.15G170100, Glyma.12G037600, Glyma.11G212100, Glyma.08G193500, Glyma.13G299000, Glyma.01G022700, Glyma.18G060000, Glyma.15G245700, Glyma.15G242100, Glyma.17G008100, Glyma.05G146200, Glyma.13G358600, Glyma.12G227900, Glyma.04G231700, Glyma.15G009500, Glyma.19G256100, Glyma.01G196100, Glyma.16G081800, Glyma.18G132800, Glyma.20G044200, Glyma.09G207500, Glyma.16G133100, Glyma.08G335300, Glyma.18G178900, Glyma.14G033300,
Glyma.01G096500, Glyma.18G177800, Glyma.08G271400, Glyma.02G100800, Glyma.10G137700, Glyma.11G120500, Glyma.16G152900, Glyma.13G371900, Glyma.02G238500, Glyma.02G121700, Glyma.19G204200, Glyma.18G212300, Glyma.19G165300, Glyma.09G026700, Glyma.20G137800, Glyma.18G257200, Glyma.02G010100, Glyma.16G131200, Glyma.15G120200, Glyma.20G139600, Glyma.07G007600, Glyma.03G181100, Glyma.16G061100, Glyma.05G166500, Glyma.14G026600,
Glyma.02G277300, Glyma.18G079400, Glyma.06G252300, Glyma.03G049700, Glyma.18G125100, Glyma.12G009900, Glyma.16G111000, Glyma.15G254900, Glyma.08G184500, Glyma.06G007600, Glyma.06G237300, Glyma.02G107000, Glyma.13G340800, Glyma.17G019100, Glyma.01G136600, Glyma.12G091900, Glyma.13G347300, Glyma.14G009000, Glyma.08G086900, Glyma.20G194200, Glyma.12G215400, Glyma.03G079200, Glyma.01G201600, Glyma.15G173400, Glyma.14G054000,
Glyma.13G372500, Glyma.02G286000, Glyma.09G170500, Glyma.17G235700, Glyma.15G190900, Glyma.03G106500, Glyma.02G239300, Glyma.09G031300, Glyma.08G289300, Glyma.18G084200, Glyma.13G088400, Glyma.18G022400, Glyma.15G087100, Glyma.17G135500, Glyma.18G130600, Glyma.06G169600, Glyma.13G160600, Glyma.06G235800, Glyma.18G054100, Glyma.18G197500, Glyma.08G265900, Glyma.06G208500, Glyma.15G091200, Glyma.09G196700, Glyma.01G127800,
Glyma.17G142900, Glyma.15G096700, Glyma.08G352300, Glyma.12G032100, Glyma.17G031400, Glyma.20G108600, Glyma.18G063100, Glyma.02G191700, Glyma.02G062300, Glyma.08G309200, Glyma.09G064700, Glyma.08G335900, Glyma.15G247700, Glyma.05G237100, Glyma.09G013100, Glyma.12G007100, Glyma.08G186300, Glyma.12G225500, Glyma.19G077800, Glyma.06G087700, Glyma.03G012700, Glyma.15G062500, Glyma.08G232100, Glyma.20G022500, Glyma.10G158700,
Glyma.14G059800, Glyma.19G053000, Glyma.01G196900, Glyma.06G024800, Glyma.18G225800, Glyma.14G028800, Glyma.14G111900, Glyma.18G065800, Glyma.06G154500, Glyma.17G170900, Glyma.01G109200, Glyma.01G240300, Glyma.07G024300, Glyma.07G192400, Glyma.06G179500, Glyma.09G087000, Glyma.01G015600, Glyma.18G125000, Glyma.20G153200, Glyma.16G051400, Glyma.03G113700, Glyma.18G036300, Glyma.07G179000, Glyma.05G152900, Glyma.10G003800,
Glyma.06G146000, Glyma.06G236000, Glyma.09G246200, Glyma.U024400, Glyma.01G174200, Glyma.13G085200, Glyma.13G247200, Glyma.08G124500, Glyma.09G127600, Glyma.19G010700, Glyma.09G258000, Glyma.19G215700, Glyma.04G080600, Glyma.09G253400, Glyma.19G149800, Glyma.18G278200, Glyma.12G174100, Glyma.12G103200, Glyma.06G256800, Glyma.14G036900, Glyma.01G167200, Glyma.04G027500, Glyma.03G248800, Glyma.05G139200, Glyma.16G043500,
Glyma.14G037300, Glyma.04G077100, Glyma.09G152700, Glyma.15G247400, Glyma.18G035200, Glyma.13G350400, Glyma.19G006500, Glyma.10G029900, Glyma.08G037900, Glyma.11G125500, Glyma.07G266400, Glyma.02G135800, Glyma.04G255700, Glyma.02G168600, Glyma.20G051700, Glyma.01G045200, Glyma.06G187500, Glyma.05G010500, Glyma.16G089300, Glyma.06G223100, Glyma.09G167900, Glyma.17G022200, Glyma.04G027700, Glyma.05G215700, Glyma.04G030500,
Glyma.01G074200, Glyma.04G053200, Glyma.07G074300, Glyma.09G216000, Glyma.16G180600, Glyma.08G365100, Glyma.01G064900, Glyma.17G191900, Glyma.07G194200, Glyma.20G242600, Glyma.05G033300, Glyma.05G100500, Glyma.10G219900, Glyma.15G182000, Glyma.03G236500, Glyma.07G046400, Glyma.09G151300, Glyma.11G232300, Glyma.15G256500, Glyma.20G032200, Glyma.10G091400, Glyma.09G275300, Glyma.03G063900, Glyma.18G116200, Glyma.16G069100,
Glyma.06G178000, Glyma.09G169400, Glyma.19G167200, Glyma.15G216300, Glyma.01G030200, Glyma.18G299900, Glyma.09G057300, Glyma.07G182700, Glyma.19G234600, Glyma.08G157800, Glyma.03G061000, Glyma.16G026200, Glyma.15G165000, Glyma.10G295700, Glyma.05G045600, Glyma.05G165100, Glyma.04G081900, Glyma.10G112900, Glyma.02G126300, Glyma.18G075100, Glyma.12G198800, Glyma.04G140200, Glyma.01G083100, Glyma.18G109000, Glyma.15G198700,
Glyma.20G038100, Glyma.06G160500, Glyma.14G201300, Glyma.08G298100, Glyma.19G227200, Glyma.14G221900, Glyma.17G184500, Glyma.05G040900, Glyma.19G174100, Glyma.20G111500, Glyma.13G211700, Glyma.02G141000, Glyma.08G208300, Glyma.14G102600, Glyma.02G186900, Glyma.14G035000, Glyma.15G199800, Glyma.08G303900, Glyma.12G161300, Glyma.04G016900, Glyma.01G081500, Glyma.18G281800, Glyma.07G218100, Glyma.05G195000, Glyma.06G322400,
Glyma.05G101600, Glyma.10G293000, Glyma.14G185100, Glyma.18G172000, Glyma.08G202700, Glyma.09G225500, Glyma.03G147400, Glyma.18G144900, Glyma.02G195900, Glyma.08G094700, Glyma.13G165400, Glyma.19G024900, Glyma.08G358500, Glyma.04G066600, Glyma.05G049100, Glyma.16G200800, Glyma.01G217600, Glyma.11G099600, Glyma.16G034700, Glyma.20G184200, Glyma.05G137100, Glyma.15G134200, Glyma.06G198000, Glyma.06G156100, Glyma.10G242100,
Glyma.14G019500, Glyma.02G265600, Glyma.15G238100, Glyma.12G217200, Glyma.01G005800, Glyma.05G028200, Glyma.07G201900, Glyma.18G000300, Glyma.11G030600, Glyma.14G157700, Glyma.05G142700, Glyma.03G218300, Glyma.04G033700, Glyma.10G136200, Glyma.13G290000, Glyma.11G045000, Glyma.09G280900, Glyma.05G040300, Glyma.13G342900, Glyma.03G120400, Glyma.02G162900, Glyma.12G157700, Glyma.04G248800, Glyma.14G026800, Glyma.08G252000,
Glyma.05G089900, Glyma.02G302400, Glyma.13G338900, Glyma.16G026400, Glyma.13G160000, Glyma.16G091300, Glyma.01G132400, Glyma.08G136300, Glyma.13G368300, Glyma.04G168900, Glyma.04G256500, Glyma.04G183000, Glyma.08G162300, Glyma.01G154300, Glyma.11G113200, Glyma.13G322300, Glyma.09G145200, Glyma.05G136800, Glyma.18G290800, Glyma.01G240200, Glyma.07G226100, Glyma.01G187900, Glyma.05G021200, Glyma.06G172000, Glyma.13G317000,
Glyma.18G040800, Glyma.18G080700, Glyma.03G097600, Glyma.06G290100, Glyma.06G069800, Glyma.08G036000, Glyma.15G166500, Glyma.08G078900, Glyma.12G117000, Glyma.08G235000, Glyma.04G117700, Glyma.14G218900, Glyma.11G119100, Glyma.06G038100, Glyma.18G041500, Glyma.03G247300, Glyma.06G194300, Glyma.11G014500, Glyma.08G260100, Glyma.12G044700, Glyma.08G239100, Glyma.08G329800, Glyma.09G280100, Glyma.13G060300, Glyma.12G099500,
Glyma.10G119000, Glyma.09G213800, Glyma.10G132700, Glyma.14G122900, Glyma.03G081200, Glyma.13G367900, Glyma.19G061100, Glyma.09G052000, Glyma.07G082400, Glyma.18G034700, Glyma.20G075400, Glyma.14G027200, Glyma.U011900, Glyma.15G047400, Glyma.12G061000, Glyma.18G091300, Glyma.20G149200, Glyma.08G089200, Glyma.06G046800, Glyma.11G088500, Glyma.12G193700, Glyma.15G222400, Glyma.13G192400, Glyma.10G067400, Glyma.04G215200,
Glyma.11G008300, Glyma.14G186100, Glyma.03G009300, Glyma.08G124400, Glyma.17G059500, Glyma.02G176500, Glyma.06G184000, Glyma.02G282300, Glyma.14G091300, Glyma.08G248500, Glyma.05G226700, Glyma.18G284300, Glyma.06G267200, Glyma.03G214800, Glyma.10G141300, Glyma.02G123700, Glyma.03G257300, Glyma.19G211300, Glyma.01G024200, Glyma.16G196700, Glyma.07G126400, Glyma.12G011600, Glyma.08G069500, Glyma.07G080300, Glyma.19G117900,
Glyma.18G081300, Glyma.13G139100, Glyma.17G175000, Glyma.08G138500, Glyma.18G028300, Glyma.06G141700, Glyma.15G101700, Glyma.01G031900, Glyma.18G227300, Glyma.08G012600, Glyma.18G231400, Glyma.06G204900, Glyma.06G151600, Glyma.17G025000, Glyma.12G088800, Glyma.06G208600, Glyma.15G213600, Glyma.07G239500, Glyma.10G032900, Glyma.04G043500, Glyma.08G159300, Glyma.18G174700, Glyma.04G056100, Glyma.18G078000, Glyma.16G072700,
Glyma.18G195600, Glyma.09G098000, Glyma.19G019600, Glyma.11G065100, Glyma.02G175700, Glyma.14G074300, Glyma.06G288800, Glyma.10G284400, Glyma.18G215100, Glyma.17G252100, Glyma.08G315900, Glyma.02G113400, Glyma.10G144100, Glyma.06G088400, Glyma.04G166300, Glyma.18G265800, Glyma.19G224000, Glyma.20G009400, Glyma.11G005300, Glyma.12G188400, Glyma.17G088600, Glyma.13G264700, Glyma.05G209000, Glyma.01G201300, Glyma.16G022400,
Glyma.16G061600, Glyma.07G187700, Glyma.05G083800, Glyma.02G272700, Glyma.11G058600, Glyma.03G046200, Glyma.08G025100, Glyma.04G023400, Glyma.08G188800, Glyma.20G211700, Glyma.19G137500, Glyma.18G188900, Glyma.11G171900, Glyma.03G021700, Glyma.07G054800, Glyma.13G055700, Glyma.14G018800, Glyma.14G042300, Glyma.09G248500, Glyma.04G084900, Glyma.15G035600, Glyma.10G204700, Glyma.07G235800, Glyma.10G231900, Glyma.04G196700,
Glyma.10G202100, Glyma.08G011800, Glyma.01G126000, Glyma.12G106100, Glyma.17G022800, Glyma.13G170600, Glyma.18G005900, Glyma.18G276300, Glyma.18G225500, Glyma.10G099400, Glyma.15G062300, Glyma.02G060300, Glyma.20G167700, Glyma.19G031900, Glyma.12G129400, Glyma.08G169500, Glyma.17G211000, Glyma.13G274700, Glyma.06G075800, Glyma.19G162000, Glyma.12G191400, Glyma.19G023200, Glyma.03G256200, Glyma.08G122600, Glyma.07G235300,
Glyma.14G080700, Glyma.06G052700, Glyma.19G116200, Glyma.03G019100, Glyma.16G103600, Glyma.06G084800, Glyma.18G070100, Glyma.08G358200, Glyma.02G243100, Glyma.18G008300, Glyma.09G045000, Glyma.10G257500, Glyma.20G248100, Glyma.02G204000, Glyma.04G044400, Glyma.20G239700, Glyma.02G142800, Glyma.16G063100, Glyma.09G215000, Glyma.12G046400, Glyma.08G021700, Glyma.01G030700, Glyma.08G348300, Glyma.02G200400, Glyma.10G203600,
Glyma.12G018800, Glyma.18G006600, Glyma.02G118500, Glyma.07G248100, Glyma.20G061100, Glyma.01G221600, Glyma.09G182900, Glyma.03G215000, Glyma.08G044200, Glyma.13G360900, Glyma.03G245500, Glyma.03G133500, Glyma.U016700, Glyma.14G066400, Glyma.06G023200, Glyma.02G152800, Glyma.03G005800, Glyma.13G040800, Glyma.12G022100, Glyma.17G045400, Glyma.05G037500, Glyma.15G081800, Glyma.12G141700, Glyma.16G107700, Glyma.16G037500,
Glyma.12G235700, Glyma.18G258100, Glyma.10G111100, Glyma.02G177100, Glyma.01G132500, Glyma.13G124200, Glyma.13G265800, Glyma.19G001300, Glyma.18G248600, Glyma.15G175700, Glyma.03G234500, Glyma.07G158100, Glyma.10G096600, Glyma.13G044600, Glyma.17G207600, Glyma.14G182100, Glyma.14G014700, Glyma.20G225900, Glyma.12G228400, Glyma.01G213600, Glyma.06G069900, Glyma.01G001800, Glyma.13G084000, Glyma.03G130000, Glyma.08G233800,
Glyma.16G147200, Glyma.03G225800, Glyma.18G257300, Glyma.18G293900, Glyma.09G013400, Glyma.05G069900, Glyma.06G269800, Glyma.17G215200, Glyma.08G291000, Glyma.16G134600, Glyma.16G007200, Glyma.14G205100, Glyma.06G039000, Glyma.11G194100, Glyma.09G229200, Glyma.10G140600, Glyma.20G230900, Glyma.19G051800, Glyma.18G281500, Glyma.09G244300, Glyma.15G169200, Glyma.06G118600, Glyma.15G031100, Glyma.04G167700, Glyma.18G236000,
Glyma.16G007000, Glyma.06G125400, Glyma.15G001400, Glyma.04G175300, Glyma.02G054200, Glyma.06G023100, Glyma.10G255600, Glyma.09G063800, Glyma.06G296500, Glyma.18G191400, Glyma.09G199400, Glyma.04G210700, Glyma.06G276800, Glyma.04G117900, Glyma.06G018100, Glyma.01G006000, Glyma.06G246000, Glyma.15G182800, Glyma.16G005600, Glyma.01G143600, Glyma.06G055300, Glyma.10G066100, Glyma.02G205200, Glyma.09G031400, Glyma.11G171000,
Glyma.13G114800, Glyma.11G199300, Glyma.13G124500, Glyma.09G241700, Glyma.06G116500, Glyma.12G110400, Glyma.18G024900, Glyma.18G293100, Glyma.13G003100, Glyma.04G174500, Glyma.13G150000, Glyma.09G022000, Glyma.16G077200, Glyma.15G273000, Glyma.07G201200, Glyma.07G176300, Glyma.10G209400, Glyma.13G151500, Glyma.12G218000, Glyma.08G103100, Glyma.05G108100, Glyma.13G195300, Glyma.01G118800, Glyma.10G225200, Glyma.01G215500,
Glyma.02G192600, Glyma.15G175600, Glyma.01G118500, Glyma.03G163000, Glyma.12G095300, Glyma.15G118000, Glyma.03G080200, Glyma.18G115400, Glyma.16G037800, Glyma.01G216900, Glyma.20G159800, Glyma.08G017000, Glyma.09G174200, Glyma.20G239200, Glyma.03G060100, Glyma.02G282000, Glyma.01G049400, Glyma.10G140100, Glyma.02G169200, Glyma.02G016500, Glyma.04G019300, Glyma.12G169800, Glyma.03G156700, Glyma.02G239000, Glyma.18G152300,
Glyma.08G295400, Glyma.14G127300, Glyma.05G020300, Glyma.15G170300, Glyma.06G145700, Glyma.06G135500, Glyma.11G066700, Glyma.16G067400, Glyma.07G030600, Glyma.13G356300, Glyma.07G103200, Glyma.03G150400, Glyma.09G248600, Glyma.09G053000, Glyma.02G122500, Glyma.06G180300, Glyma.08G132800, Glyma.13G219800, Glyma.19G251000, Glyma.U011000, Glyma.17G239000, Glyma.14G027400, Glyma.03G008600, Glyma.19G023000, Glyma.14G011000,
Glyma.18G000500, Glyma.20G244100, Glyma.19G225800, Glyma.04G148500, Glyma.07G160100, Glyma.04G068300, Glyma.03G124700, Glyma.01G044300, Glyma.16G032400, Glyma.14G052600, Glyma.04G016500, Glyma.11G100900, Glyma.12G084300, Glyma.09G073700, Glyma.11G093000, Glyma.06G111900, Glyma.15G234300, Glyma.12G003500, Glyma.06G234600, Glyma.14G067400, Glyma.02G250300, Glyma.03G110300, Glyma.05G050000, Glyma.05G219300, Glyma.14G040100,
Glyma.17G233600, Glyma.02G222600, Glyma.20G165500, Glyma.13G315700, Glyma.20G162200, Glyma.05G209300, Glyma.19G115800, Glyma.06G195000, Glyma.10G242800, Glyma.08G337400, Glyma.03G088500, Glyma.11G038200, Glyma.11G109300, Glyma.04G075300, Glyma.01G206300, Glyma.13G365600, Glyma.04G118700, Glyma.13G229500, Glyma.18G283900, Glyma.05G178000, Glyma.08G294500, Glyma.05G140800, Glyma.13G077500, Glyma.19G149100, Glyma.13G036600,
Glyma.U024600, Glyma.08G360700, Glyma.06G144100, Glyma.12G158100, Glyma.02G115400, Glyma.02G060500, Glyma.11G152600, Glyma.12G112500, Glyma.13G165900, Glyma.16G113000, Glyma.10G283800, Glyma.14G074100, Glyma.13G198700, Glyma.15G243000, Glyma.20G229900, Glyma.08G215500, Glyma.01G222400, Glyma.20G246500, Glyma.10G204300, Glyma.02G275600, Glyma.06G023300, Glyma.09G155800, Glyma.12G073500, Glyma.16G074400, Glyma.06G000900,
Glyma.18G241100, Glyma.13G236600, Glyma.19G055700, Glyma.05G099000, Glyma.12G094200, Glyma.10G202300, Glyma.01G237100, Glyma.05G076500, Glyma.12G035700, Glyma.04G103000, Glyma.13G201800, Glyma.20G153000, Glyma.06G175400, Glyma.06G009100, Glyma.15G087300, Glyma.12G037100, Glyma.08G282300, Glyma.11G055900, Glyma.14G207400, Glyma.04G051000, Glyma.09G268700, Glyma.14G215700, Glyma.20G215600, Glyma.18G095900, Glyma.01G226800,
Glyma.14G193300, Glyma.07G040200, Glyma.18G278400, Glyma.13G226400, Glyma.11G068900, Glyma.03G238200
